thioredoxin pathway

Organism: Zea mays
Source: MaizeCyc Gramene table (computationally predicted pathway/genome database)

Steps:
1. an oxidized thioredoxin + NADPH + H+ => a reduced thioredoxin + NADP+ (EC 1.8.1.9; THIOREDOXIN-REDUCT-NADPH-RXN)
   enzyme: Thioredoxin-disulfide reductase, encoded by GBWI-83920, GBWI-83923, GBWI-72277, GBWI-62776, GBWI-68119, GBWI-60674
   follows step 2
2. a reduced thioredoxin + an oxidized electron carrier => an oxidized thioredoxin + a reduced two electron carrier (THIOREDOXIN-RXN)
   no enzyme is linked to this step in the database

Genes (6): GBWI-83920, GBWI-83923, GBWI-72277, GBWI-62776, GBWI-68119, GBWI-60674

Identifier: THIOREDOX-PWY
Pathway class: Reductant Biosynthesis
Evidence in the reference record: experimental

Summary (from the reference record of this pathway):
General background: Thioredoxins are ubiquitous small proteins, i.e. thiol:disulfide oxidoreductases, which contain a reactive disulfide bridge. Therefore reduced thioredoxins have the ability to regulate a vast number of physiological functions by reducing disulfide bridges on target proteins. The so oxidized thiredoxins are then reduced back by thioredoxin reductases; the cyclic process referred to as thioredoxin system [PMID 15012197]. Thioredoxins are found in different cellular components such as cytosol (TRXh), mitochondria and chloroplasts (TRXm, f, x and y). Those thioredoxins are reduced by different electron donor systems; the chloroplastic thioredoxins using ferredoxin and the cytosolic/mitochondrial thioredoxins NADPH as electron source [PMID 15642341]. About the pathway: Two genes (NTRA, NTRB) encoding cytosolic and mitochondrial isoforms of thioredoxin disulfide reductase have been identified and partially characterized in Arabidopsis thaliana [PMID 8308900]. Using knock-out mutants of Arabidopsis the two genes have been shown to both express two splice variants each, encoding for cytosolic and mitochondrial isoforms. The results indicate that NTRA codes mainly for the cytosolic isoform and NTRB represents the major mitochondrial form [PMID 8308900] [PMID 15642341]. Recently a third isoform NTRC has been identified in rice which counterpart in Arabidopsis thaliana appears to be involved in plant protection against oxidative stress [PMID 15292215].
